CTP biosynthesis via salvage pathway in Vibrio gazogenes DSM 21264 = NBRC 103151

Class: Pyrimidine metabolism. Proteins placed by automatic annotation (unreviewed entries).

Sub-pathway: CTP from cytidine
Step 1 of 3: uridine/cytidine kinase (EC 2.7.1.48). Genes: udk (SAMN02745781_03755, A0A1M5GD37)
  uridine + ATP = UMP + ADP + H(+) [RHEA:16825]
  cytidine + ATP = CMP + ADP + H(+) [RHEA:24674]
